Path2Models BMID000000141976: Xylene degradation
Organism: Streptomyces flavogriseus (strain ATCC 33331 / DSM 40990 / IAF-45CD)
8 reactions and 20 genes.
The model assigns no subsystems; reactions are grouped by the KEGG pathway of their KEGG reaction, so a group may be only a fragment of its pathway. Arrows are two-way because the pipeline did not curate directions.

1. 4-Methylbenzyl alcohol:NAD+ oxidoreductase (MNXR242_i), EC 1.1.1.90
   H(+) + NADH(2-) + p-tolualdehyde <-> 4-methylbenzyl alcohol + NAD(+)  (intracellular)
   Genes: Sfla_6112

2. R05347 (MNXR169_i), EC 1.1.1.90
   H(+) + NADH(2-) + m-tolualdehyde <-> 3-methylbenzyl alcohol + NAD(+)  (intracellular)
   Genes: Sfla_6112

3. R05348 (MNXR16033_i), EC 1.1.1.90
   H(+) + NADH(2-) + o-tolualdehyde <-> 2-Methylbenzyl alcohol + NAD(+)  (intracellular)
   Genes: Sfla_6112

4. R05247 (MNXR15981_i), EC 1.13.11.-, 1.14.12.-
   H(+) + NADH(2-) + dioxygen + p-cumate <-> cis-5,6-dihydroxy-4-isopropylcyclohexa-1,3-dienecarboxylate + NAD(+)  (intracellular)
   Genes: Sfla_4900

5. acetaldehyde:NAD+ oxidoreductase (CoA-acetylating) (MNXR353_i), EC 1.2.1.10
   H(+) + NADH(2-) + acetyl-CoA(4-) <-> CoA + acetaldehyde + NAD(+)  (intracellular)
   Genes: MetaCyc_GI5Y_495_MONOMER or MetaCyc_GI5Y_675_MONOMER or MetaCyc_GI5Y_764_MONOMER or MetaCyc_GI5Y_1666_MONOMER or MetaCyc_GI5Y_1679_MONOMER or MetaCyc_GI5Y_1686_MONOMER or MetaCyc_GI5Y_2362_MONOMER or MetaCyc_GI5Y_2363_MONOMER or MetaCyc_GI5Y_2464_MONOMER or MetaCyc_GI5Y_3496_MONOMER or MetaCyc_GI5Y_3648_MONOMER or MetaCyc_GI5Y_5014_MONOMER or MetaCyc_GI5Y_5198_MONOMER or MetaCyc_GI5Y_5307_MONOMER or MetaCyc_GI5Y_5486_MONOMER or MetaCyc_GI5Y_6083_MONOMER or MetaCyc_GI5Y_6199_MONOMER

6. 2-Hydroxy-5-methyl-cis,cis-muconate 2-Oxo-5-methyl-cis-muconate isomerase (MNXR30526_i), EC 5.3.2.-
   2-Hydroxy-5-methyl-cis,cis-muconate <-> 5-methyl-2-oxo-3-hexene-1,6-dioate  (intracellular)
   Genes: Sfla_6380

7. R05297 (MNXR55808_i), EC 4.2.1.132, 4.2.1.80
   2-Hydroxy-cis-hex-2,4-dienoate + H2O <-> 4-hydroxy-2-oxohexanoate  (intracellular)

8. R05298 (MNXR2998_i), EC 4.1.3.-, 4.1.3.39
   pyruvate + propanal <-> 4-hydroxy-2-oxohexanoate  (intracellular)